Toluene degradation - Aromatoleum petrolei
KEGG pathway apet00623
Organism: Aromatoleum petrolei (Prokaryotes > Bacteria > Betaproteobacteria > Aromatoleum)
Derived from the reference map by orthology, which does not show that the pathway is active here.
Class: Metabolism > Xenobiotics biodegradation and metabolism

[Toluene degradation, anaerobic, toluene => benzoyl-CoA (module M00418, complete in this genome)]
Step 1: Toluene => Benzylsuccinate. Toluene + Fumarate <=> Benzylsuccinate (R05598, EC 4.1.99.11). Catalysed by benzylsuccinate synthase alpha subunit: bssC (ToN1_01380), bssA (ToN1_01390), bssB (ToN1_01400).
Step 2: Benzylsuccinate => Benzylsuccinyl-CoA. Benzylsuccinate + Succinyl-CoA <=> Benzylsuccinyl-CoA + Succinate (R05588, EC 2.8.3.15). Catalysed by benzylsuccinate CoA-transferase BbsE subunit: bbsE (ToN1_01570); benzylsuccinate CoA-transferase BbsF subunit: bbsF (ToN1_01560).
Step 3: Benzylsuccinyl-CoA => E-Phenylitaconyl-CoA. Benzylsuccinyl-CoA + 2 Electron-transferring flavoprotein <=> E-Phenylitaconyl-CoA + 2 Reduced electron-transferring flavoprotein (R05584, EC 1.3.8.3). Catalysed by (R)-benzylsuccinyl-CoA dehydrogenase: bbsG (ToN1_01540).
Step 4: E-Phenylitaconyl-CoA => (2S)-[(R)-Hydroxy(phenyl)methyl]succinyl-CoA. E-Phenylitaconyl-CoA + H2O <=> (2S)-[(R)-Hydroxy(phenyl)methyl]succinyl-CoA (R05599, EC 4.2.1.180). Catalysed by (E)-benzylidenesuccinyl-CoA hydratase: bbsH (ToN1_01530), ToN1_01950.
Step 5: (2S)-[(R)-Hydroxy(phenyl)methyl]succinyl-CoA => (S)-2-Benzoylsuccinyl-CoA. (2S)-[(R)-Hydroxy(phenyl)methyl]succinyl-CoA + NAD+ <=> (S)-2-Benzoylsuccinyl-CoA + NADH + H+ (R05575, EC 1.1.1.429). Catalysed by (2S)-[(R)-hydroxy(phenyl)methyl]-succinyl-CoA dehydrogenase BbsC subunit: bbsC (ToN1_01590); (2S)-[(R)-hydroxy(phenyl)methyl]-succinyl-CoA dehydrogenase BbsD subunit: bbsD (ToN1_01580).
Step 6: (S)-2-Benzoylsuccinyl-CoA => Benzoyl-CoA. (S)-2-Benzoylsuccinyl-CoA + CoA <=> Benzoyl-CoA + Succinyl-CoA (R05587, EC 2.3.1.310). Catalysed by benzoylsuccinyl-CoA thiolase BbsA subunit: bbsA (ToN1_01610); benzoylsuccinyl-CoA thiolase BbsB subunit: bbsB (ToN1_01600).

[Further reactions]
Benzyl alcohol => Benzaldehyde. Benzyl alcohol + NAD+ <=> Benzaldehyde + NADH + H+ (R01763, EC 1.1.1.90). Catalysed by aryl-alcohol dehydrogenase: iod (ToN1_07220).
4-Cresol => 4-Hydroxybenzaldehyde. 4-Cresol + 4 Oxidized azurin + H2O <=> 4-Hydroxybenzaldehyde + 4 Reduced azurin + 4 H+ (R02675, EC 1.17.9.1). Catalysed by 4-cresol dehydrogenase (hydroxylating) flavoprotein subunit: cmh (ToN1_39370); 4-cresol dehydrogenase (hydroxylating) cytochrome subunit: ToN1_39350.
2,4-Dimethylphenol => 4-Hydroxy-3-methylbenzaldehyde. 2,4-Dimethylphenol + 4 Oxidized azurin + H2O <=> 4-Hydroxy-3-methylbenzaldehyde + 4 Reduced azurin + 4 H+ (R11194, EC 1.17.9.1). Catalysed by 4-cresol dehydrogenase (hydroxylating) flavoprotein subunit: cmh; 4-cresol dehydrogenase (hydroxylating) cytochrome subunit: ToN1_39350.

[Modules complete in this genome]
Toluene degradation, anaerobic, toluene => benzoyl-CoA (M00418)
